Tetrahydrofolate biosynthesis in Fonsecaea monophora

Class: Cofactor biosynthesis. Proteins placed by automatic annotation (unreviewed entries).

Sub-pathway: 4-aminobenzoate from chorismate
Step 1 of 2: aminodeoxychorismate synthase (EC 2.6.1.85). Genes: AYO21_08417 (A0A177F1G1)
  chorismate + L-glutamine = 4-amino-4-deoxychorismate + L-glutamate [RHEA:11672]

Sub-pathway: 7,8-dihydrofolate from 2-amino-4-hydroxy-6-hydroxymethyl-7,8-dihydropteridine diphosphate and 4-aminobenzoate
Step 1 of 2: dihydropteroate synthase (EC 2.5.1.15); 2-amino-4-hydroxy-6-hydroxymethyldihydropteridine diphosphokinase (EC 2.7.6.3); dihydroneopterin aldolase (EC 4.1.2.25). Genes: AYO21_01811 (A0A177FLD9)
  (7,8-dihydropterin-6-yl)methyl diphosphate + 4-aminobenzoate = 7,8-dihydropteroate + diphosphate [RHEA:19949]
  6-hydroxymethyl-7,8-dihydropterin + ATP = (7,8-dihydropterin-6-yl)methyl diphosphate + AMP + H(+) [RHEA:11412]
  7,8-dihydroneopterin = 6-hydroxymethyl-7,8-dihydropterin + glycolaldehyde [RHEA:10540]

Not placed at a step:
Other members. Genes: AYO21_01150 (A0A177FM54)
